Sulfur metabolism in Clostridium beijerinckii G117
Subsystem of AGORA2 Clostridium beijerinckii G117, a genome-scale metabolic model of Clostridium beijerinckii G117, version 2.01. It holds 10 reactions and 31 genes.

1. S-Alkyl-L-cysteine S-oxide alkyl-sulfenate-lyase (ACOASL)
   S-Alkyl-L-cysteine S-oxide ⇌ 2-aminoacrylic acid + Alkyl sulfenate  (cytosol)
   Genes: WP_017212480.1 or WP_017209777.1 or WP_017209778.1 or A599_RS0125185 or A599_RS0106485

2. thiol-containing-reductant:hydroperoxide oxidoreductase (H2O2OR)
   2 Aryl thiol + Hydroperoxide ⇌ Water + alcohol + Oxidized thiol-containing reductant (R-S-S-R)  (cytosol)
   Genes: WP_017211731.1 or WP_017212628.1

3. 2-mercaptoethanesulfonate,acetoacetate:NADP+ oxidoreductase (MESAAOR)
   Acetoacetate + Coenzyme M + Nicotinamide adenine dinucleotide phosphate ⇌ Carbon dioxide + Nicotinamide adenine dinucleotide phosphate - reduced + 2-(2-Oxopropylthio)ethanesulfonate  (cytosol)
   Genes: WP_017209962.1 or WP_017210557.1

4. S-Methyl-3-phospho-1-thio-D-glycerate phosphohydrolase (MPTGPH)
   Water + S-Methyl-3-phospho-1-thio-D-glycerate ⇌ proton + S-Methyl-1-thio-D-glycerate + hydrogenphosphate  (cytosol)
   Genes: A599_RS0125735 or KDJ94_RS12320 [WP_012058542.1] or A599_RS0103440

5. Sulfate adenyltransferase (SADT2), EC 2.7.7.4
   ATP + GTP + Water + sulfate → 5-adenylyl sulfate(2-) + GDP + hydrogenphosphate + Diphosphate  (cytosol)
   Genes: unknown gene and A599_RS0115955

6. AMP,sulfite:(FAD) oxidoreductase (AMPSO3OX), EC 1.8.99.2
   AMP + Flavin adenine dinucleotide oxidized + 2 proton + Sulfite ⇌ 5-adenylyl sulfate(2-) + Flavin adenine dinucleotide reduced  (cytosol)
   Genes: A599_RS0115945 and A599_RS0115950

7. thiocyanate aminohydrolase (TCAH)
   Water + 2 proton + thiocyanate ⇌ Carbonyl sulfide + Ammonium  (cytosol)
   Genes: A599_RS0124165

8. Thioredoxin reductase (EC 1.8.1.9) (TRDRr)
   proton + Nicotinamide adenine dinucleotide phosphate - reduced + Oxidized thioredoxin ⇌ Nicotinamide adenine dinucleotide phosphate + Reduced thioredoxin  (cytosol)
   Genes: WP_017211742.1 or A599_RS0111110 or A599_RS0117870 or A599_RS0113810 or A599_RS0107650

9. Thiosulfate thiol sulfurtransferase (TSULST)
   2 Reduced glutathione + thiosulfate(2-) ⇌ Oxidized glutathione + Hydrogen sulfide + Sulfite  (cytosol)
   Genes: WP_017210037.1 or A599_RS0110795 or WP_017211531.1 or WP_017209648.1 or A599_RS0108085 or A599_RS0112600 or A599_RS0122350 or WP_017210502.1

10. Sulfite reductase (ferredoxin) (FXXRDO), EC 1.8.7.1
   3 Oxidized ferredoxin + 3 Water + Hydrogen sulfide ⇌ 3 Reduced ferredoxin + 2 proton + Sulfite  (cytosol)
   Genes: A599_RS0102760 or A599_RS0118140